D-alanine biosynthesis in Arthrobacter woluwensis

Class: Amino-acid biosynthesis. Proteins placed by automatic annotation (unreviewed entries).

Sub-pathway: D-alanine from L-alanine
Step 1 of 1: alanine racemase (EC 5.1.1.1). Genes: SAMN04489745_1258 (A0A1H4M7S2)
  L-alanine = D-alanine [RHEA:20249]
